# Renin secretion - Crocuta crocuta (spotted hyena)
KEGG pathway ccru04924
Organism: Crocuta crocuta (spotted hyena) (Eukaryotes > Animals > Mammals > Carnivora)
Projected from a reference pathway through KEGG orthologs, so not all of it need apply to this organism.
Only part of this genome's gene assignments is listed here.
Class: Organismal Systems > Endocrine system

The aspartyl-protease renin is the key regulator of the renin-angiotensin-aldosterone system, which is critically involved in extracellular fluid volume and blood pressure homeostasis of the body. Renin is synthesized, stored in, and released into circulation by the juxtaglomerular (JG) cells of the kidney. Secretion of renin from JG cells at the organ level is controlled by the four main mechanisms: the sympathetic nervous system, the local JG apparatus baroreflex, the macula densa mechanism, and several hormones acting locally within the JG apparatus. Renin secretion at the level of renal JG cells appears to be controlled mainly by classic second messengers, namely cAMP, cGMP, and free cytosolic calcium concentration. While cAMP generally stimulates renin release and the intracellular calcium concentration suppresses the exocytosis of renin, the effects of cGMP in the regulation of the renin system are more complex as it both may stimulate or inhibit renin release.

Interactions and regulation (reference wiring, genes placed by orthology):
Key: -> activation, -| inhibition, => induced expression, =| repressed expression, --- binding, -+- dissociation, ..> indirect effect, -/- lost interaction, ... state change.
L-Adrenaline -> ADRB1
ADRB1 -> 144243261 [GNAS]
144243261 [GNAS] -> ADCY5/ADCY6
ADCY5/ADCY6 -> 3',5'-Cyclic AMP
3',5'-Cyclic AMP -> PRKACA/PRKACB
PRKACA/PRKACB -> CREB1; KCNMA1
L-Noradrenaline -> ADRB1
Prostaglandin E2 -> PTGER2/PTGER4
PTGER2/PTGER4 -> 144243261 [GNAS]
Adenosine -> ADORA1
ADORA1 -> GNAI1/GNAI3/GNAI2
GNAI1/GNAI3/GNAI2 -| ADCY5/ADCY6
Calcium cation -| ADCY5/ADCY6
EDN1 -> EDNRA
EDNRA -> 144227671 [GNAQ]
EDNRA -| KCNJ2
144227671 [GNAQ] -> PLCB1 group (PLCB1, PLCB4, PLCB3, PLCB2)
PLCB1 group -> D-myo-Inositol 1,4,5-trisphosphate
D-myo-Inositol 1,4,5-trisphosphate -> ITPR1/ITPR2
AGTR1 -> Angiotensin II
AGTR1 -> 144227671 [GNAQ]
Calcium cation -> PDE1B/PDE1C/PDE1A; CALML4 group (CALML4, CALM3, CALM2, CALM1, 144226929 [CALM], 144226930 [CALM], 144237282 [CALM])
CALML4 group -> PPP3CA group (PPP3CA, PPP3CC, PPP3CB, PPP3R2, PPP3R1)
Nitric oxide -> GUCY1A1/GUCY1B1/144222155 [GUCY1B]
GUCY1A1/GUCY1B1/144222155 [GUCY1B] -> 3',5'-Cyclic GMP
3',5'-Cyclic GMP -| PDE3A
NPPA -> NPR1
NPR1 -> 3',5'-Cyclic GMP

Genes:
ACE (144245040): peptidyl-dipeptidase A [K01283; EC 3.4.15.1]
144245041: peptidyl-dipeptidase A [K01283; EC 3.4.15.1]
CTSB (144244384): cathepsin B [K01363; EC 3.4.22.1]
CALML4 (144217103): calmodulin [K02183]
CALM3 (144217460): calmodulin [K02183]
CALM2 (144219222): calmodulin [K02183]
144226929: calmodulin [K02183]
144226930: calmodulin [K02183]
144237282: calmodulin [K02183]
CALM1 (144245546): calmodulin [K02183]
ADRB1 (144244270): adrenergic receptor beta-1 [K04141]
AGTR1 (144233058): angiotensin II receptor type 1 [K04166]
EDNRA (144236984): endothelin receptor type A [K04197]
PTGER2 (144229251): prostaglandin E receptor 2 [K04259]
PTGER4 (144231067): prostaglandin E receptor 4 [K04261]
ADORA1 (144238198): adenosine receptor A1 [K04265]
PRKACA (144232647): protein kinase A [K04345; EC 2.7.11.11]
PRKACB (144237388): protein kinase A [K04345; EC 2.7.11.11]
PPP3CA (144224658): serine/threonine-protein phosphatase 2B catalytic subunit [K04348; EC 3.1.3.16]
PPP3CC (144233618): serine/threonine-protein phosphatase 2B catalytic subunit [K04348; EC 3.1.3.16]
PPP3CB (144243594): serine/threonine-protein phosphatase 2B catalytic subunit [K04348; EC 3.1.3.16]
GNAI1 (144218587): guanine nucleotide-binding protein G(i) subunit alpha [K04630]
GNAI3 (144232748): guanine nucleotide-binding protein G(i) subunit alpha [K04630]
GNAI2 (144242191): guanine nucleotide-binding protein G(i) subunit alpha [K04630]
144243261: neuroendocrine secretory protein 55-like [K04632]
144227671: guanine nucleotide-binding protein G(q) subunit alpha [K04634]
CACNA1C (144227550): voltage-dependent calcium channel L type alpha-1C [K04850]
CACNA1D (144219454): voltage-dependent calcium channel L type alpha-1D [K04851]
CACNA1F (144222480): voltage-dependent calcium channel L type alpha-1F [K04853]
CACNA1S (144238329): voltage-dependent calcium channel L type alpha-1S [K04857]
KCNMA1 (144217021): potassium large conductance calcium-activated channel subfamily M alpha member 1 [K04936]
ITPR1 (144231304): inositol 1,4,5-triphosphate receptor type 1 [K04958]
ITPR2 (144240273): inositol 1,4,5-triphosphate receptor type 2 [K04959]
KCNJ2 (144245004): potassium inwardly-rectifying channel subfamily J member 2 [K04996]
ADCYAP1 (144243108): pituitary adenylate cyclase-activating polypeptide [K05262]
PLCB1 (144219189): phosphatidylinositol phospholipase C, beta [K05858; EC 3.1.4.11]
PLCB4 (144219198): phosphatidylinositol phospholipase C, beta [K05858; EC 3.1.4.11]
PLCB3 (144227830): phosphatidylinositol phospholipase C, beta [K05858; EC 3.1.4.11]
PLCB2 (144231817): phosphatidylinositol phospholipase C, beta [K05858; EC 3.1.4.11]
CREB1 (144237512): cyclic AMP-responsive element-binding protein 1 [K05870]
PPP3R2 (144221751): serine/threonine-protein phosphatase 2B regulatory subunit [K06268]
PPP3R1 (144233458): serine/threonine-protein phosphatase 2B regulatory subunit [K06268]
ADCY5 (144234334): adenylate cyclase 5 [K08045; EC 4.6.1.1]
ADCY6 (144222713): adenylate cyclase 6 [K08046; EC 4.6.1.1]
GUCY1A1 (144237262): guanylate cyclase soluble subunit alpha [K12318; EC 4.6.1.2]
144222155: guanylate cyclase soluble subunit beta [K12319; EC 4.6.1.2]
GUCY1B1 (144237273): guanylate cyclase soluble subunit beta [K12319; EC 4.6.1.2]
NPR1 (144231547): atrial natriuretic peptide receptor 1 [K12323; EC 4.6.1.2]
NPPA (144231325): natriuretic peptide A [K12334]
PDE1B (144222824): calcium/calmodulin-dependent 3',5'-cyclic nucleotide phosphodiesterase [K13755; EC 3.1.4.17]
PDE1C (144240919): calcium/calmodulin-dependent 3',5'-cyclic nucleotide phosphodiesterase [K13755; EC 3.1.4.17]
PDE1A (144241718): calcium/calmodulin-dependent 3',5'-cyclic nucleotide phosphodiesterase [K13755; EC 3.1.4.17]
144218159: calcium release-activated calcium channel protein 1 [K16056]
EDN1 (144236374): endothelin-1 [K16366]
PDE3A (144237487): cGMP-inhibited 3',5'-cyclic phosphodiesterase A [K19021; EC 3.1.4.17]
PRKG2 (144240432): cGMP-dependent protein kinase 2 [K19477; EC 2.7.11.12]
